One subsystem of Gut microbiome atlas model msp_0524, a genome-scale metabolic model of Mordavella sp. Marseille-P3756 (metagenomic species pangenome msp_0524): 18 reactions.
The model file names no subsystems; reactions are grouped by the subsystem or pathway that their identifiers have in BiGG, VMH, KEGG or MetaCyc, so a group may be only a fragment of its pathway.

1. ATP:oxaloacetate carboxy-lyase (transphosphorylating), EC 4.1.1.49
   ATP + Oxaloacetate + H+ -> ADP + CO2 + Phosphoenolpyruvate  (cytosol)

2. ATP:pyruvate O2-phosphotransferase, EC 2.7.1.40
   ADP + Phosphoenolpyruvate -> ATP + Pyruvate  (cytosol)

3. pyruvate:thiamin diphosphate acetaldehydetransferase, EC 1.2.4.1, 2.2.1.6, 4.1.1.1
   Pyruvate + TPP + H+ -> CO2 + 2-Hydroxyethyl-ThPP  (cytosol)

4. (S)-Lactate:NAD+ oxidoreductase, EC 1.1.1.27
   NADH + Pyruvate + H+ -> NAD + L-Lactate  (cytosol)

5. pyruvate:ferredoxin 2-oxidoreductase (CoA-acetylating), EC 1.2.7.1
   CoA + Pyruvate + 2 Oxidizedferredoxin -> CO2 + Acetyl-CoA + 2 H+ + 2 Reducedferredoxin  (cytosol)

6. acetyl-CoA:enzyme N6-(dihydrolipoyl)lysine S-acetyltransferase, EC 2.3.1.12
   Acetyl-CoA + Dihydrolipoamide <-> CoA + S-Acetyldihydrolipoamide  (cytosol)

7. 2-Phospho-D-glycerate hydro-lyase, EC 4.2.1.11
   2-Phospho-D-glycerate <-> H2O + Phosphoenolpyruvate  (cytosol)

8. Ethanol:NAD+ oxidoreductase, EC 1.1.1.1, 1.1.1.71
   NAD + Ethanol <-> NADH + H+ + Acetaldehyde  (cytosol)

9. Acetaldehyde:NAD+ oxidoreductase, EC 1.2.1.3, 1.2.1.5
   H2O + NAD + Acetaldehyde -> NADH + Acetate + 2 H+  (cytosol)

10. alpha-D-Glucose 1-phosphate 1,6-phosphomutase, EC 5.4.2.2, 5.4.2.5
   Glucose-1-phosphate <-> D-glucose-6-phosphate  (cytosol)

11. alpha-D-Glucose 6-phosphate ketol-isomerase, EC 5.1.3.15, 5.3.1.9
   D-glucose-6-phosphate <-> beta-D-Glucose 6-phosphate  (cytosol)

12. beta-D-Glucose 6-phosphate ketol-isomerase, EC 5.3.1.9
   beta-D-Glucose 6-phosphate <-> D-fructose-6-phosphate  (cytosol)

13. D-Glyceraldehyde-3-phosphate ketol-isomerase, EC 5.3.1.1
   Glyceraldehyde3-phosphate <-> Glycerone-phosphate  (cytosol)

14. D-Glyceraldehyde-3-phosphate:NAD+ oxidoreductase(phosphorylating), EC 1.2.1.12, 1.2.1.13, 1.2.1.59
   NAD + Phosphate + Glyceraldehyde3-phosphate <-> NADH + 1,3-Bisphospho-D-glycerate  (cytosol)

15. ATP:3-phospho-D-glycerate 1-phosphotransferase, EC 2.7.2.3
   ADP + 1,3-Bisphospho-D-glycerate -> ATP + H+ + 3-Phosphoglycerate  (cytosol)

16. 2-Phospho-D-glycerate 2,3-phosphomutase, EC 5.4.2.1, 5.4.2.4
   2-Phospho-D-glycerate <-> 3-Phosphoglycerate  (cytosol)

17. alpha-D-Glucose 1-epimerase, EC 5.1.3.3
   D-Glucose <-> beta-D-Glucose  (cytosol)

18. ATP:D-glucose 6-phosphotransferase, EC 2.7.1.1, 2.7.1.2
   ATP + beta-D-Glucose -> ADP + beta-D-Glucose 6-phosphate  (cytosol)

Subsystem: Glycolysis / Gluconeogenesis